One subsystem of Minicystis-rosea (paromita98/RECONSTRUCTION-OF-GENOME-SCALE-METABOLIC-MODEL), a genome-scale metabolic model of Minicystis rosea: 3 reactions.

1. Sulfur:oxygen oxidoreductase, EC 1.13.11.18
   H2O + O2 + S => H+ + Sulfite  (cytosol)

2. S-sulfanylglutathione:oxygen oxidoreductase, EC 1.13.11.18
   H2O + O2 + S-Sulfanylglutathione => 2 H+ + GSH + Sulfite  (cytosol)

3. R08677, EC 1.13.11.18
   H+ + GSH + S <=> S-Sulfanylglutathione  (cytosol)

Subsystem: sulfur oxidation I (aerobic)